Sulfur metabolism - Agrobacterium sp. 33MFTa1.1
KEGG pathway agt00920
Organism: Agrobacterium sp. 33MFTa1.1 (Prokaryotes > Bacteria > Alphaproteobacteria > Agrobacterium)
Derived from the reference map by orthology, which does not show that the pathway is active here.
Class: Metabolism > Energy metabolism

Sulfur is an essential element for life and the metabolism of organic sulfur compounds plays an important role in the global sulfur cycle. Sulfur occurs in various oxidation states ranging from +6 in sulfate to -2 in sulfide (H2S). Sulfate reduction can occur in both an energy consuming assimilatory pathway and an energy producing dissimilatory pathway. The assimilatory pathway, which is found in a wide range of organisms, produces reduced sulfur compounds for the biosynthesis of S-containing amino acids and does not lead to direct excretion of sulfide. In the dissimilatory pathway, which is restricted to obligatory anaerobic bacterial and archaeal lineages, sulfate (or sulfur) is the terminal electron acceptor of the respiratory chain producing large quantities of inorganic sulfide. Both pathways start from the activation of sulfate by reaction with ATP to form adenylyl sulfate (APS). In the assimilatory pathway APS is converted to 3'-phosphoadenylyl sulfate (PAPS) and then reduced to sulfite, and sulfite is further reduced to sulfide by the assimilatory sulfite reductase. In the dissimilatory pathway APS is directly reduced to sulfite, and sulfite is further reduced to sulfide by the dissimilatory sulfite reductase. The capacity for oxidation of sulfur is quite widespread among bacteria and archaea, comprising phototrophs and chemolithoautotrophs. The SOX (sulfur-oxidation) system is a well-known sulfur oxidation pathway and is found in both photosynthetic and non-photosynthetic sulfur-oxidizing bacteria. Green sulfur bacteria and purple sulfur bacteria carry out anoxygenic photosynthesis with reduced sulfur compounds such as sulfide and elemental sulfur, as well as thiosulfate (in some species with the SOX system), as the electron donor for photoautotrophic growth. In some chemolithoautotrophic sulfur oxidizers (such as Thiobacillus denitrificans), it has been suggested that dissimilatory sulfur reduction enzymes operate in the reverse direction, forming a sulfur oxidation pathway from sulfite to APS and then to sulfate.

Cysteine biosynthesis, serine => cysteine (module M00021, complete in this genome):
1) L-Serine => O-Acetyl-L-serine. L-Serine + Acetyl-CoA <=> O-Acetyl-L-serine + CoA (R00586, EC 2.3.1.30). Catalysed by serine O-acetyltransferase: cysE (EYD00_05940).
2) O-Acetyl-L-serine + Hydrogen sulfide => L-Cysteine. O-Acetyl-L-serine + Hydrogen sulfide <=> L-Cysteine + Acetate (R00897, EC 2.5.1.47). Catalysed by cysteine synthase: EYD00_15515, cysK (EYD00_13775), EYD00_04340.

Assimilatory sulfate reduction, sulfate => H2S (module M00176, partly present):
1) Sulfate <=> Adenylyl sulfate. ATP + Sulfate <=> Diphosphate + Adenylyl sulfate (R00529, EC 2.7.7.4). Catalysed by sulfate adenylyltransferase subunit 1: cysN (EYD00_02330); sulfate adenylyltransferase subunit 2: cysD (EYD00_02335).
2) Adenylyl sulfate => 3'-Phosphoadenylyl sulfate. Reaction R00509. No gene is listed for this step.
3) 3'-Phosphoadenylyl sulfate => Sulfite. Thioredoxin + 3'-Phosphoadenylyl sulfate <=> Thioredoxin disulfide + Sulfite + Adenosine 3',5'-bisphosphate (R02021, EC 1.8.4.8). Catalysed by phosphoadenosine phosphosulfate reductase: EYD00_02340.
4) Sulfite <=> Hydrogen sulfide. Hydrogen sulfide + 3 NADP+ + 3 H2O <=> Sulfite + 3 NADPH + 3 H+ (R00858, EC 1.8.1.2). Catalysed by sulfite reductase (NADPH) flavoprotein alpha-component: EYD00_12975; sulfite reductase (NADPH) hemoprotein beta-component: EYD00_05765.

Further reactions:
* 3-(Methylthio)propanoyl-CoA => 3-(Methylthio)acryloyl-CoA. 3-(Methylthio)propanoyl-CoA + Acceptor <=> 3-(Methylthio)acryloyl-CoA + Reduced acceptor (R11130, EC 1.3.99.41). Catalysed by 3-(methylsulfanyl)propanoyl-CoA dehydrogenase: EYD00_01900, EYD00_00675.
* 3'-Phosphoadenylyl sulfate => Adenylyl sulfate. 3'-Phosphoadenylyl sulfate + H2O <=> Adenylyl sulfate + Orthophosphate (R00508, EC 3.1.3.7). Catalysed by 3'(2'), 5'-bisphosphate nucleotidase: cysQ (EYD00_10165).
* O-Succinyl-L-homoserine + Hydrogen sulfide => Succinate + L-Homocysteine. O-Succinyl-L-homoserine + Hydrogen sulfide <=> L-Homocysteine + Succinate (R01288, EC 2.5.1.-). Catalysed by O-succinylhomoserine sulfhydrylase: EYD00_00535.
* Thiosulfate => Sulfite. Thiosulfate + Cyanide ion <=> Sulfite + Thiocyanate (R01931, EC 2.8.1.1). Catalysed by thiosulfate/3-mercaptopyruvate sulfurtransferase: sseA (EYD00_04330).
* L-Homoserine => O-Succinyl-L-homoserine. Succinyl-CoA + L-Homoserine <=> CoA + O-Succinyl-L-homoserine (R01777, EC 2.3.1.46). Catalysed by homoserine O-succinyltransferase/O-acetyltransferase: EYD00_11685.
* Alkanesulfonate => Sulfite. Alkanesulfonate + Reduced FMN + Oxygen <=> Aldehyde + FMN + Sulfite + H2O (R07210, EC 1.14.14.5). Catalysed by FMN reductase: EYD00_15605; alkanesulfonate monooxygenase: EYD00_15595, EYD00_21510, ssuD (EYD00_15930), EYD00_15945.
* Methanesulfonic acid => Sulfite. Methanesulfonic acid + Reduced FMN + Oxygen <=> FMN + Sulfite + H2O + Formaldehyde (R10206, EC 1.14.14.34, 1.14.14.5). Catalysed by FMN reductase: EYD00_15605; alkanesulfonate monooxygenase: EYD00_15595, EYD00_21510, ssuD, EYD00_15945.

Other genes on the map:
* EYD00_16305: sulfate ABC transporter substrate-binding protein [K02048]
* EYD00_02350: sulfate ABC transporter substrate-binding protein [K23163]
* cysT (EYD00_16300): sulfate ABC transporter permease subunit CysT [K02046]
* cysT (EYD00_02355): sulfate ABC transporter permease subunit CysT [K02046]
* cysW (EYD00_16295): sulfate ABC transporter permease subunit CysW [K02047]
* cysW (EYD00_02360): sulfate ABC transporter permease subunit CysW [K02047]
* EYD00_16290: sulfate/molybdate ABC transporter ATP-binding protein [K02045; EC 7.3.2.3]
* EYD00_02365: sulfate/molybdate ABC transporter ATP-binding protein [K02045; EC 7.3.2.3]
* EYD00_14220: aliphatic sulfonate ABC transporter substrate-binding protein [K15553]
* EYD00_07735: aliphatic sulfonate ABC transporter substrate-binding protein [K15553]
* EYD00_20055: aliphatic sulfonate ABC transporter substrate-binding protein [K15553]
* EYD00_21505: transporter substrate-binding domain-containing protein [K15553]
* EYD00_17480: transporter substrate-binding domain-containing protein [K15553]
* EYD00_14225: ABC transporter permease [K15554]
* EYD00_20060: ABC transporter permease subunit [K15554]
* EYD00_17470: ABC transporter permease [K15554]
* EYD00_14230: ABC transporter ATP-binding protein [K15555; EC 7.6.2.14]
* EYD00_20065: ATP-binding cassette domain-containing protein [K15555; EC 7.6.2.14]
* EYD00_17475: ABC transporter ATP-binding protein [K15555; EC 7.6.2.14]

Compounds on the reference map, across all species:
Acetate; Succinate; 3'-Phosphoadenylyl sulfate; Adenosine 3',5'-bisphosphate; Sulfate; L-Serine; Acetaldehyde; Sulfur; Sulfite; L-Cysteine; L-Homocysteine; Adenylyl sulfate; Taurine; L-Homoserine; Hydrogen sulfide; Thiosulfate; Methanethiol; Dimethyl sulfide; O-Acetyl-L-serine; O-Succinyl-L-homoserine; Trithionate; Tetrathionate; 2-(Methylthio)ethanesulfonate; S,S-Dimethyl-beta-propiothetin; 3-(Methylthio)propanoate; Dimethyl sulfone; Dimethyl sulfoxide; Methanesulfonic acid; Alkanesulfonate; S-Sulfanylglutathione; Polysulfide; 3-(Methylthio)propanoyl-CoA; 3-(Methylthio)acryloyl-CoA; Protein-trisulfide

Modules complete in this genome:
* Cysteine biosynthesis, serine => cysteine (M00021)

Related pathways:
* Glycine, serine and threonine metabolism; Cysteine and methionine metabolism; Methane metabolism; Other carbon fixation pathways
